# Vesicle trafficking > post-Golgi trafficking > target membrane fusion > membrane fusion complexes > Qc-type SNARE components

Organism: Utricularia gibba
Source: MapMan bin assignment (PLAZA 5.0)

Vesicle trafficking > post-Golgi trafficking > target membrane fusion > membrane fusion complexes > Qc-type SNARE components > SYP5-group component (3):
- unitig_578.g16291
- unitig_8.g4787
- unitig_44.g31551

Vesicle trafficking > post-Golgi trafficking > target membrane fusion > membrane fusion complexes > Qc-type SNARE components > SYP6-group component (2):
unitig_37.g12355, unitig_46.g18655

Vesicle trafficking > post-Golgi trafficking > target membrane fusion > membrane fusion complexes > Qc-type SNARE components > SYP7-group component (3):
- unitig_736.g22417
- unitig_746.g26763
- unitig_899.g15221

Vesicle trafficking > post-Golgi trafficking > target membrane fusion > membrane fusion complexes > Qc-type SNARE components > Bs14-group component (2):
unitig_8.g4276 unitig_899.g15635

Vesicle trafficking > post-Golgi trafficking > target membrane fusion > membrane fusion complexes > Qc-type SNARE components > SFT12-group component (1):
- unitig_0.g987

Identifier: 22.3.5.1.4
Parent bin: Vesicle trafficking > post-Golgi trafficking > target membrane fusion > membrane fusion complexes
Child terms with annotated genes: Vesicle trafficking > post-Golgi trafficking > target membrane fusion > membrane fusion complexes > Qc-type SNARE components > SYP5-group component (3); Vesicle trafficking > post-Golgi trafficking > target membrane fusion > membrane fusion complexes > Qc-type SNARE components > SYP6-group component (2); Vesicle trafficking > post-Golgi trafficking > target membrane fusion > membrane fusion complexes > Qc-type SNARE components > SYP7-group component (3); Vesicle trafficking > post-Golgi trafficking > target membrane fusion > membrane fusion complexes > Qc-type SNARE components > Bs14-group component (2); Vesicle trafficking > post-Golgi trafficking > target membrane fusion > membrane fusion complexes > Qc-type SNARE components > SFT12-group component (1)
